MapMan bin: Secondary metabolism > phenolics > p-coumaroyl-CoA biosynthesis
Species: Hordeum vulgare
Database: MapMan bin assignment (PLAZA 5.0)
Identifier: 9.2.1
Parent bin: Secondary metabolism > phenolics
Child terms with annotated genes: Secondary metabolism > phenolics > p-coumaroyl-CoA biosynthesis > phenylalanine ammonia lyase activity (22); Secondary metabolism > phenolics > p-coumaroyl-CoA biosynthesis > cinnamate 4-hydroxylase (C4H) (3); Secondary metabolism > phenolics > p-coumaroyl-CoA biosynthesis > p-coumarate:CoA ligase (4CL) (4)

Secondary metabolism > phenolics > p-coumaroyl-CoA biosynthesis > phenylalanine ammonia lyase activity (22):
- Horvu_MOREX_1H01G144000
- Horvu_MOREX_1H01G224900
- Horvu_MOREX_2H01G256300
- Horvu_MOREX_2H01G256700
- Horvu_MOREX_2H01G287900
- Horvu_MOREX_2H01G288000
- Horvu_MOREX_2H01G542700
- Horvu_MOREX_2H01G542800
- Horvu_MOREX_2H01G543300
- Horvu_MOREX_2H01G543400
- Horvu_MOREX_3H01G035500
- Horvu_MOREX_3H01G716700
- Horvu_MOREX_4H01G096500
- Horvu_MOREX_4H01G096600
- Horvu_MOREX_4H01G431700
- Horvu_MOREX_6H01G250600
- Horvu_MOREX_6H01G347400
- Horvu_MOREX_6H01G347700
- Horvu_MOREX_6H01G347800
- Horvu_MOREX_7H01G495200
- Horvu_MOREX_Un01G059200
- Horvu_MOREX_Un01G067500

Secondary metabolism > phenolics > p-coumaroyl-CoA biosynthesis > cinnamate 4-hydroxylase (C4H) (3):
- Horvu_MOREX_3H01G165700
- Horvu_MOREX_4H01G525900
- Horvu_MOREX_3H01G493800

Secondary metabolism > phenolics > p-coumaroyl-CoA biosynthesis > p-coumarate:CoA ligase (4CL) (4):
Horvu_MOREX_2H01G172200 Horvu_MOREX_6H01G201900 Horvu_MOREX_6H01G407400 Horvu_MOREX_7H01G665700
